Protein lipoylation via endogenous pathway in Leptospira ognonensis

Class: Protein modification. Proteins placed by automatic annotation (unreviewed entries).

Sub-pathway: protein N(6)-(lipoyl)lysine from octanoyl-[acyl-carrier-protein]
Step 1 of 2: lipoyl(octanoyl) transferase (EC 2.3.1.181). Genes: EHQ58_12085 (A0A4R9JYF8)
  octanoyl-[ACP] + L-lysyl-[protein] = N(6)-octanoyl-L-lysyl-[protein] + holo-[ACP] + H(+) [RHEA:17665]
Step 2 of 2: lipoyl synthase (EC 2.8.1.8). Genes: lipA (EHQ58_00685, A0A4R9KF92)
  [[Fe-S] cluster scaffold protein carrying a second [4Fe-4S](2+) cluster] + N(6)-octanoyl-L-lysyl-[protein] + 2 oxidized [2Fe-2S]-[ferredoxin] + 2 S-adenosyl-L-methionine + 4 H(+) = [[Fe-S] cluster scaffold protein] + N(6)-[(R)-dihydrolipoyl]-L-lysyl-[protein] + 4 Fe(3+) + 2 hydrogen sulfide + 2 5'-deoxyadenosine + 2 L-methionine + 2 reduced [2Fe-2S]-[ferredoxin] [RHEA:16585]
